A KEGG organism pathway
Organism: Cavia porcellus (domestic guinea pig) (Eukaryotes > Animals > Mammals > Rodents)
Genes are placed on KEGG's reference pathway by orthology. The organism may not use every step.

## Interactions and regulation (reference wiring, genes placed by orthology)
  Key: -> activation, -| inhibition, => induced expression, =| repressed expression, --- binding, -+- dissociation, ..> indirect effect, -/- lost interaction, ... state change.
  Rapgef4/Rapgef3 -> the complex of Rap1a/Rap1b/100713271 [RAP1B] + Rassf5
  the complex of Rap1a/Rap1b/100713271 [RAP1B] + Rassf5 -> the complex of Itgb1 + Itga4; the complex of Itgal + 100727643 [ITGB2]/100727919 [ITGB2]; the complex of Itgam + 100727643 [ITGB2]/100727919 [ITGB2]
  the complex of Itgal + 100727643 [ITGB2]/100727919 [ITGB2] -> Vav1/Vav3/Vav2
  the complex of Itgal + 100727643 [ITGB2]/100727919 [ITGB2] ..> Ptk2b
  Vav1/Vav3/Vav2 -> Rhoa
  Rhoa -> Rock1/Rock2
  Rock1/Rock2 -> Myl2 group (Myl2, Myl9, Myl10, Myl11, 100720941 [MYL12], 100721213 [MYL12])
  Ptk2b ..> Vav1/Vav3/Vav2
  Vav1/Vav3/Vav2 -> Rac2; Cdc42; Rac1
  Jam3 --- the complex of 100727643 [ITGB2]/100727919 [ITGB2] + Itgam
  F11r --- the complex of 100727643 [ITGB2]/100727919 [ITGB2] + Itgal
  Vcam1 --- the complex of Itgb1 + Itga4; Msn/Ezr
  Vcam1 ..> Pik3cd group (Pik3cd, Pik3cb, Pik3ca, Pik3r1, Pik3r2, Pik3r3)
  Msn/Ezr ..> Actb/Actg1
  Pik3cd group ..> Rac1
  Rac1 -> the complex of Cybb + 100732048 [CYBA] + Ncf2 + Ncf1 + Ncf4
  Msn/Ezr --- Icam1
  Icam1 --- the complex of Itgal + 100727643 [ITGB2]/100727919 [ITGB2]
  Icam1 -> Plcg1/Plcg2
  Icam1 ..> Rhoa
  Rhoa ..> Pxn; Bcar1
  Rock1/Rock2 -> Myl2 group (phosphorylation)
  Myl2 group -> Actb/Actg1
  Actb/Actg1 --- Ctnna1/Ctnna3/Ctnna2
  Ctnna1/Ctnna3/Ctnna2 --- Ctnnb1
  Thy1 --- the complex of Itgam + 100727643 [ITGB2]/100727919 [ITGB2]
  Thy1 -| Arhgap35/Arhgap5
  Arhgap35/Arhgap5 -| Rhoa
  Cxcl12 --- Cxcr4
  Cxcr4 --- Gnai1/Gnai2/Gnai3
  Cxcr4 ..> Ptk2b
  Gnai1/Gnai2/Gnai3 -> Pik3cd group
  Pik3cd group -> Itk/Txk
  Itk/Txk -> Vav1/Vav3/Vav2
  Jam2 --- the complex of Itgb1 + Itga4
  Cd99l2 --- Cd99l2
  Pecam1 --- Ctnnb1
  Pecam1 -+- Pecam1
  Prkca/Prkcb/Prkcg ..> Pxn; Bcar1
  Rap1a/Rap1b/100713271 [RAP1B] -| Rhoa; Sipa1
  Rap1a/Rap1b/100713271 [RAP1B] --- Afdn
  Cldn25 group (Cldn25, Cldn16, Cldn19, Cldn20, Cldn7, Cldn15, Cldn4, Cldn3, Cldn24, Cldn34, Cldn14, Cldn10, Cldn2, Cldn5, Cldn23, Cldn12, Cldn18, Cldn11, Cldn1, Cldn9, Cldn6, Cldn8, Cldn17, Ocln, Esam) --- Cldn25 group
  Cdh5 --- Ctnnd1; Ctnnb1
  Cdh5 -+- Cdh5

## Genes
  Pik3cd (100720622): phosphatidylinositol 4,5-bisphosphate 3-kinase catalytic subunit delta isoform isoform X1 [K00922; EC 2.7.1.153]
  Pik3cb (100727986): phosphatidylinositol 4,5-bisphosphate 3-kinase catalytic subunit beta isoform [K00922; EC 2.7.1.153]
  Pik3ca (100735084): LOW QUALITY PROTEIN: phosphatidylinositol 4,5-bisphosphate 3-kinase catalytic subunit alpha isoform [K00922; EC 2.7.1.153]
  Plcg1 (100716986): 1-phosphatidylinositol 4,5-bisphosphate phosphodiesterase gamma-1 [K01116; EC 3.1.4.11]
  Mmp2 (100719361): 72 kDa type IV collagenase [K01398; EC 3.4.24.24]
  Mmp9 (100728510): matrix metalloproteinase-9 [K01403; EC 3.4.24.35]
  Ctnnb1 (100732604): catenin beta-1 [K02105]
  Pik3r1 (100730242): LOW QUALITY PROTEIN: phosphatidylinositol 3-kinase regulatory subunit alpha [K02649]
  Pik3r2 (100734044): phosphatidylinositol 3-kinase regulatory subunit beta [K02649]
  Pik3r3 (100734206): phosphatidylinositol 3-kinase regulatory subunit gamma isoform X1 [K02649]
  Prkca (100713627): protein kinase C alpha type [K02677; EC 2.7.11.13]
  Cxcr4 (100731341): LOW QUALITY PROTEIN: C-X-C chemokine receptor type 4 [K04189]
  Rapgef4 (100730964): rap guanine nucleotide exchange factor 4 isoform X1 [K04351]
  Rap1a (100713608): ras-related protein Rap-1A [K04353]
  Rac1 (100727219): ras-related C3 botulinum toxin substrate 1 isoform X2 [K04392]
  Cdc42 (100717195): cell division control protein 42 homolog isoform X2 [K04393]
  Mapk14 (100723285): mitogen-activated protein kinase 14 isoform X2 [K04441; EC 2.7.11.24]
  Mapk11 (100724974): mitogen-activated protein kinase 11 isoform X1 [K04441; EC 2.7.11.24]
  Mapk13 (100729280): mitogen-activated protein kinase 13 [K04441; EC 2.7.11.24]
  Rhoa (100733542): transforming protein RhoA [K04513]
  Rock1 (100718968): rho-associated protein kinase 1 [K04514; EC 2.7.11.39]
  Gnai1 (100135528): guanine nucleotide-binding protein G(i) subunit alpha-1 [K04630]
  Gnai2 (100135529): guanine nucleotide-binding protein G(i) subunit alpha-2 [K04630]
  Gnai3 (100135530): guanine nucleotide-binding protein G(k) subunit alpha [K04630]
  Ctnnd1 (100734878): catenin delta-1 isoform X4 [K05690]
  Ctnna1 (100720469): LOW QUALITY PROTEIN: catenin alpha-1 [K05691]
  Ctnna3 (100729463): catenin alpha-3 isoform X1 [K05691]
  Ctnna2 (100730912): catenin alpha [K05691]
  Actb (100135470): actin, cytoplasmic 1 [K05692]
  Actg1 (100731713): actin, cytoplasmic 2 [K05692]
  Actn1 (100721342): alpha-actinin-1 isoform X2 [K05699]
  Actn4 (100733111): alpha-actinin-4 isoform X1 [K05699]
  Vcl (100722183): vinculin isoform X4 [K05700]
  Afdn (100720687): afadin isoform X2 [K05702]
  Itgal (100713143): integrin alpha-L [K05718]
  Itgb1 (100719502): integrin beta-1 isoform X2 [K05719]
  Bcar1 (100713475): breast cancer anti-estrogen resistance protein 1 [K05726]
  Vav1 (100713221): LOW QUALITY PROTEIN: proto-oncogene vav [K05730]
  Vav3 (100714719): guanine nucleotide exchange factor VAV3 isoform X2 [K05730]
  Vav2 (100728155): guanine nucleotide exchange factor VAV2 isoform X1 [K05730]
  Arhgap35 (100718086): LOW QUALITY PROTEIN: rho GTPase-activating protein 35 [K05732]
  Pxn (100732427): paxillin isoform X1 [K05760]
  Msn (100735797): moesin [K05763]
  Plcg2 (100726796): 1-phosphatidylinositol 4,5-bisphosphate phosphodiesterase gamma-2 isoform X2 [K05859; EC 3.1.4.11]
  Ptk2b (100734027): protein-tyrosine kinase 2-beta isoform X1 [K05871; EC 2.7.10.2]
  Cldn25 (100713390): putative claudin-25 [K06087]
  Cldn16 (100713868): claudin-16 [K06087]
  Cldn19 (100714164): claudin-19 [K06087]
  Cldn20 (100714754): claudin-20 [K06087]
  Cldn7 (100716900): claudin-7 [K06087]
  Cldn15 (100717649): claudin-15 [K06087]
  Cldn4 (100720244): claudin-4 [K06087]
  Cldn3 (100721523): claudin-3 [K06087]
  Cldn24 (100722626): claudin-22 [K06087]
  Cldn34 (100723495): claudin-34 [K06087]
  Cldn14 (100726532): claudin-14 [K06087]
  Cldn10 (100726598): claudin-10 [K06087]
  Cldn2 (100726645): claudin-2 [K06087]
  Cldn5 (100728847): claudin-5 [K06087]
  Cldn23 (100729136): claudin-23 [K06087]
  Cldn12 (100730214): claudin-12 [K06087]
  Cldn18 (100730947): claudin-18 isoform X1 [K06087]
  Cldn11 (100732534): claudin-11 [K06087]
  Cldn1 (100732605): claudin-1 [K06087]
  Cldn9 (100735039): claudin-9 [K06087]
  Cldn6 (100735319): claudin-6 [K06087]
  Cldn8 (100735357): claudin-8 [K06087]
  Cldn17 (100735632): claudin-17 [K06087]
  Ocln (100527952): occludin [K06088]
  F11r (100733207): junctional adhesion molecule 1 [K06089]
  Vasp (100722137): vasodilator-stimulated phosphoprotein isoform X1 [K06274]
  Itgam (100135561): LOW QUALITY PROTEIN: integrin alpha-M [K06461]
  100727643: LOW QUALITY PROTEIN: integrin beta-2-like [K06464]
  100727919: integrin beta-2 [K06464]
  Pecam1 (100734230): platelet/endothelial cell adhesion molecule [K06471]
  Itga4 (100718628): LOW QUALITY PROTEIN: integrin alpha-4 [K06483]
  Icam1 (100717967): LOW QUALITY PROTEIN: intercellular adhesion molecule 1 [K06490]
  Thy1 (100379563): Thy-1 cell surface antigen [K06514]
  Cd99l2 (100723860): CD99 antigen [K06520]
  Vcam1 (100722681): LOW QUALITY PROTEIN: vascular cell adhesion protein 1 [K06527]
  Cdh5 (100727685): cadherin-5 [K06533]
  Jam2 (100726546): junctional adhesion molecule 2 [K06735]
  Jam3 (100735476): junctional adhesion molecule 3 [K06785]
  Esam (100722089): endothelial cell adhesion molecule [K06787]
  Ptpn11 (100732797): LOW QUALITY PROTEIN: tyrosine-protein phosphatase non-receptor type 11 [K07293; EC 3.1.3.48]
  Itk (100722647): tyrosine-protein kinase ITK/TSK [K07363; EC 2.7.10.2]
  100713271: Ras-related protein Rap-1B [K07836]
  Rap1b (100734094): ras-related protein Rap-1b [K07836]
  Rac2 (100731468): ras-related C3 botulinum toxin substrate 2 isoform X1 [K07860]
  Rhoh (100717196): Ras homolog gene family, member H [K07873]
  Ezr (100718943): ezrin [K08007]
  100732048: cytochrome b-245 light chain isoform X1 [K08009]
  Ncf2 (100733153): neutrophil cytosol factor 2 [K08010]
  Ncf1 (100726055): neutrophil cytosol factor 1 isoform X1 [K08011]
  Ncf4 (100729267): neutrophil cytosol factor 4 [K08012]
  Sipa1 (100731279): signal-induced proliferation-associated protein 1 isoform X1 [K08013]
  Rapgef3 (100723672): rap guanine nucleotide exchange factor 3 [K08014]
  Rassf5 (100716188): ras association domain-containing protein 5 isoform X1 [K08015]
  Txk (100722451): LOW QUALITY PROTEIN: tyrosine-protein kinase TXK [K08016; EC 2.7.10.2]
  Cxcl12 (100721137): stromal cell-derived factor 1 isoform X1 [K10031]
  Myl2 (100719658): myosin regulatory light chain 2, ventricular/cardiac muscle isoform [K10351]
  Myl9 (100725728): myosin regulatory light polypeptide 9 [K12755]
  Myl10 (100731839): myosin regulatory light chain 10 [K12756]
  100720941: myosin regulatory light chain 12 [K12757]
  100721213: myosin regulatory light chain 12 [K12757]
  Myl11 (100728751): myosin regulatory light chain 2, skeletal muscle isoform [K12758]
  Arhgap5 (100715491): rho GTPase-activating protein 5 [K13709]
  Rock2 (100713798): rho-associated protein kinase 2 isoform X1 [K17388; EC 2.7.11.39]
  Prkcb (100717697): protein kinase C beta type [K19662; EC 2.7.11.13]
  Prkcg (100733947): protein kinase C gamma type isoform X2 [K19663; EC 2.7.11.13]
  Cybb (100735552): cytochrome b-245 heavy chain [K21421; EC 1.-.-.-]

This pathway is Leukocyte transendothelial migration - Cavia porcellus (domestic guinea pig).
KEGG pathway cpoc04670
Class: Organismal Systems > Immune system
